A KEGG organism pathway
Organism: Nocardioides coralli (Prokaryotes > Bacteria > Actinomycetota > Nocardioides)
Projected from a reference pathway through KEGG orthologs, so not all of it need apply to this organism.

## Reaction sequence 1
1. D-Fructose 6-phosphate <=> D-Mannose 6-phosphate. D-Mannose 6-phosphate <=> D-Fructose 6-phosphate (R00772, EC 5.3.1.8). Catalysed by mannose-6-phosphate isomerase: K6T13_15150, manA (K6T13_15185).
2. D-Mannose 6-phosphate <=> D-Mannose 1-phosphate (R01818, EC 5.4.2.8). Catalysed by phosphomannomutase: K6T13_04430, K6T13_04865.
3. D-Mannose 1-phosphate => GDP-mannose. GTP + D-Mannose 1-phosphate <=> Diphosphate + GDP-mannose (R00885, EC 2.7.7.13). Catalysed by mannose-1-phosphate guanylyltransferase: K6T13_04820.

## Reaction sequence 2
1. GDP-mannose => GDP-4-dehydro-6-deoxy-D-mannose. GDP-mannose <=> GDP-4-dehydro-6-deoxy-D-mannose + H2O (R00888, EC 4.2.1.47). Catalysed by GDPmannose 4,6-dehydratase: K6T13_15105, gmd (K6T13_15195).
2. GDP-4-dehydro-6-deoxy-D-mannose => GDP-L-fucose. GDP-L-fucose + NADP+ <=> GDP-4-dehydro-6-deoxy-D-mannose + NADPH + H+ (R05692, EC 1.1.1.271). Catalysed by GDP-L-fucose synthase: K6T13_15190.

## Further reactions
D-Fructose => D-Fructose 6-phosphate. ATP + D-Fructose <=> ADP + D-Fructose 6-phosphate (R00760, EC 2.7.1.4). Catalysed by fructokinase: K6T13_14240.
D-Fructose 6-phosphate => D-Fructose 1,6-bisphosphate. ATP + D-Fructose 6-phosphate <=> ADP + D-Fructose 1,6-bisphosphate (R00756, EC 2.7.1.11). Catalysed by ATP-dependent phosphofructokinase / diphosphate-dependent phosphofructokinase: K6T13_10835.
D-Fructose 1,6-bisphosphate => D-Fructose 6-phosphate. D-Fructose 1,6-bisphosphate + H2O <=> D-Fructose 6-phosphate + Orthophosphate (R00762, EC 3.1.3.11). Catalysed by fructose-1,6-bisphosphatase II: glpX (K6T13_02560), glpX (K6T13_13720).
D-Fructose 6-phosphate <=> D-Fructose 1,6-bisphosphate. Diphosphate + D-Fructose 6-phosphate <=> Orthophosphate + D-Fructose 1,6-bisphosphate (R00764, EC 2.7.1.90). Catalysed by ATP-dependent phosphofructokinase / diphosphate-dependent phosphofructokinase: K6T13_10835.
D-Fructose 1,6-bisphosphate <=> D-Glyceraldehyde 3-phosphate. D-Fructose 1,6-bisphosphate <=> Glycerone phosphate + D-Glyceraldehyde 3-phosphate (R01068, EC 4.1.2.13). Catalysed by fructose-bisphosphate aldolase, class II: K6T13_14145, fbaA (K6T13_15710).
D-Glyceraldehyde 3-phosphate <=> Glycerone phosphate (R01015, EC 5.3.1.1). Catalysed by triosephosphate isomerase (TIM): tpiA (K6T13_08535).
D-Fructose 1-phosphate <=> Glycerone phosphate + D-Glyceraldehyde (R02568, EC 4.1.2.13). Catalysed by fructose-bisphosphate aldolase, class II: K6T13_14145, fbaA.
D-Fructose 1-phosphate => D-Fructose 1,6-bisphosphate. ATP + D-Fructose 1-phosphate <=> ADP + D-Fructose 1,6-bisphosphate (R13203, EC 2.7.1.56). Catalysed by 1-phosphofructokinase: K6T13_11310.
D-Fructose => D-Fructose 1-phosphate. Protein N(pi)-phospho-L-histidine + D-Fructose <=> Protein histidine + D-Fructose 1-phosphate (R03232, EC 2.7.1.202). Catalysed by fructose PTS system EIIBC or EIIC component: K6T13_11315.
Sorbitol 6-phosphate <=> Sorbose 1-phosphate. Sorbitol 6-phosphate + NADP+ <=> Sorbose 1-phosphate + NADPH + H+ (R03234, EC 1.1.1.-). Catalysed by L-sorbose 1-phosphate reductase: K6T13_11275.
D-Allose 6-phosphate <=> D-Allulose 6-phosphate (R09030, EC 5.3.1.6). Catalysed by ribose 5-phosphate isomerase B: K6T13_12490.
Mannitol => D-Mannitol 1-phosphate. Protein N(pi)-phospho-L-histidine + Mannitol <=> Protein histidine + D-Mannitol 1-phosphate (R02704, EC 2.7.1.197). Catalysed by mannitol PTS system EIIA component: K6T13_11265; mannitol PTS system EIICBA or EIICB component: K6T13_11270.

This pathway is Fructose and mannose metabolism - Nocardioides coralli.
KEGG pathway ncq00051
Class: Metabolism > Carbohydrate metabolism

## Modules complete in this genome
GDP-L-Fuc biosynthesis, GDP-Man => GDP-L-Fuc (M01016)
GDP-Man biosynthesis, Fru-6P => GDP-Man (M01000)
